A KEGG organism pathway
Organism: Mangifera indica (mango) (Eukaryotes > Plants > Eudicots > Sumac family)
Genes are placed on KEGG's reference pathway by orthology. The organism may not use every step.

Reactions:
2-Aminoethylphosphonate => CMP-2-aminoethylphosphonate. CTP + 2-Aminoethylphosphonate <=> Diphosphate + CMP-2-aminoethylphosphonate (R04247, EC 2.7.7.14). Catalysed by ethanolamine-phosphate cytidylyltransferase: 123198032, 123205116, 123221948, 123225239.
CMP-2-aminoethylphosphonate => Diacylglyceryl-2-aminoethylphosphonate. CMP-2-aminoethylphosphonate + 1,2-Diacyl-sn-glycerol <=> CMP + Diacylglyceryl-2-aminoethylphosphonate (R04920, EC 2.7.8.1). Catalysed by ethanolaminephosphotransferase: 123214113, 123216877.
N-Trimethyl-2-aminoethylphosphonate => CMP-N-trimethyl-2-aminoethylphosphonate. CTP + N-Trimethyl-2-aminoethylphosphonate <=> Diphosphate + CMP-N-trimethyl-2-aminoethylphosphonate (R02590, EC 2.7.7.15). Catalysed by choline-phosphate cytidylyltransferase: 123195379, 123226835, 123228136.

Compounds on the reference map, across all species:
Pyruvate; Acetate; Glycine; Formate; Phosphoenolpyruvate; Acetaldehyde; D-Ribose 5-phosphate; D-Ribose 1,5-bisphosphate; Methane; 3-Phosphonopyruvate; Phosphonoacetaldehyde; 2-Aminoethylphosphonate; L-Phosphinothricin; 2-Amino-3-phosphonopropanoate; CMP-2-aminoethylphosphonate; CMP-N-trimethyl-2-aminoethylphosphonate; Diacylglyceryl-2-aminoethylphosphonate; Diacylglyceryl-N-trimethyl-2-aminoethylphosphonate; Lipophosphonoglycan; (2-Amino-1-hydroxyethyl)phosphonate; N-Monomethyl-2-aminoethylphosphonate; N-Dimethyl-2-aminoethylphosphonate; Ceramide 2-aminoethylphosphonate; Phosphonoacetate; Ciliatocholate; 1-Carboxyvinyl carboxyphosphonate; 3-(Hydrohydroxyphosphoryl)pyruvate; 2-Hydroxyethylphosphonate; Hydroxymethylphosphonate; Phosphonoformate; Bialaphos; N-Trimethyl-2-aminoethylphosphonate; Rhizocticin B; 2-Oxo-4-phosphonobutanoate; FR 900098; Formylphosphonate; Rhizocticin A; Phosphonoformyl-CMP; 2-Phosphinomethylmalate; Deamino-alpha-keto-demethylphosphinothricin; N-Acetyldemethylphosphinothricin; N-Acetyldemethylphosphinothricin tripeptide; N-Acetylbialaphos; N-Acetylphosphinothricin; Rhizocticin C; Rhizocticin D; Demethylphosphinothricin; Methylphosphonate; alpha-D-Ribose 1-methylphosphonate 5-triphosphate; alpha-D-Ribose 1-methylphosphonate 5-phosphate; alpha-D-Ribose 1,2-cyclic phosphate 5-phosphate; D-Ribose 2,5-bisphosphate; 3-Phosphinomethylmalate; 2-Acetamidoethylphosphonate; N-Ethylacetamide; (R)-2-(Phosphonomethyl)malate; (1R)-(2-Amino-1-hydroxyethyl)phosphonate

This pathway is Phosphonate and phosphinate metabolism - Mangifera indica (mango).
KEGG pathway minc00440
Class: Metabolism > Metabolism of other amino acids

Natural products containing carbon-phosphorous bonds, so-called C-P compounds, are derivatives of phosphonate and phosphinate with substitution of alkyl group for hydrogen of phosphorus-hydrogen bonds. C-P compounds have been found in many organisms, but only protists and bacteria, mostly Actinobacteria, have biosynthetic capacity. A common reaction in the biosynthetic pathway is C-P bond forming reaction from phosphoenolpyruvate (PEP) to phosphonopyruvate (PnPy) catalyzed by PEP phosphomutase. 2-Aminoethylphosphonate (AEP) is the most abundant C-P compound in the natural world. AEP derivatives include phosphonoprotein, phosphonoglycan, and phosphonolipid. Other known C-P compounds are bioactive substances used in medicine (antibiotics) and agriculture (herbicide) such as fosfomycin, FR-33289, rhizocticin, and bialaphos.

Related pathways:
Glycolysis / Gluconeogenesis; Pentose phosphate pathway; Glycine, serine and threonine metabolism
